Phosphotransferase system (PTS) - Streptomyces phaeoluteigriseus
KEGG pathway sphw02060
Organism: Streptomyces phaeoluteigriseus (Prokaryotes > Bacteria > Actinomycetota > Streptomyces)
Projected from a reference pathway through KEGG orthologs, so not all of it need apply to this organism.
Class: Environmental Information Processing > Membrane transport

Interactions and regulation (reference wiring, genes placed by orthology)
  ptsP activates NFX46_09060 [ptsH] by phosphorylation.
  NFX46_09060 [ptsH] activates NFX46_27385 [crr], NFX46_35370 [nagE]/NFX46_35375 [nagE] and NFX46_37830 [scrA] by phosphorylation.
  NFX46_27385 [crr] is linked to D-Glucose 6-phosphate (relation type not given).
  NFX46_35370 [nagE]/NFX46_35375 [nagE] is linked to N-Acetyl-D-glucosamine 6-phosphate (relation type not given).
  NFX46_27385 [crr] is linked to Maltose 6'-phosphate/D-Glucose 6-phosphate (relation type not given).
  NFX46_37830 [scrA] is linked to Sucrose 6-phosphate (relation type not given).
  NFX46_27385 [crr] is linked to Arbutin 6-phosphate/Salicin 6-phosphate/6-Phospho-beta-D-glucosyl-(1,4)-D-glucose (relation type not given).
  NFX46_27385 [crr] is linked to N-Acetylmuramic acid 6-phosphate (relation type not given).
  NFX46_27385 [crr] is linked to alpha,alpha'-Trehalose 6-phosphate (relation type not given).
  NFX46_09060 [ptsH] activates NFX46_36975 [fruA] by phosphorylation.
  D-Glucose is linked to NFX46_27385 [crr] (relation type not given).
  pfkB is linked to beta-D-Fructose 1,6-bisphosphate (relation type not given).
  N-Acetyl-D-glucosamine is linked to NFX46_35370 [nagE]/NFX46_35375 [nagE] (relation type not given).
  Maltose/D-Glucose is linked to NFX46_27385 [crr] (relation type not given).
  Sucrose is linked to NFX46_37830 [scrA] (relation type not given).
  Arbutin/Salicin/Cellobiose is linked to NFX46_27385 [crr] (relation type not given).
  alpha,alpha-Trehalose is linked to NFX46_27385 [crr] (relation type not given).
  N-Acetylmuramate is linked to NFX46_27385 [crr] (relation type not given).

Genes
  ptsP (NFX46_27390): phosphoenolpyruvate--protein phosphotransferase [K08483; EC 2.7.3.9]
  NFX46_09060: HPr family phosphocarrier protein [K02784]
  NFX46_27385: PTS glucose transporter subunit IIA [K02777; EC 2.7.1.-]
  NFX46_35370: PTS transporter subunit EIIC [K02804; EC 2.7.1.193]
  NFX46_35375: PTS transporter subunit EIIC [K02804; EC 2.7.1.193]
  NFX46_37830: PTS transporter subunit EIIC [K02810; EC 2.7.1.211]
  NFX46_36975: fructose-specific PTS transporter subunit EIIC [K02770; EC 2.7.1.202]
  pfkB (NFX46_36980): 1-phosphofructokinase [K00882; EC 2.7.1.56]
